L-phenylalanine biosynthesis in Vespertiliibacter pulmonis

Class: Amino-acid biosynthesis. Proteins placed by automatic annotation (unreviewed entries).

Sub-pathway: phenylpyruvate from prephenate
Step 1 of 1: prephenate dehydratase (EC 4.2.1.51); chorismate mutase (EC 5.4.99.5). Genes: EDC46_0944 (A0A3N4VKX6)
  prephenate + H(+) = 3-phenylpyruvate + CO2 + H2O [RHEA:21648]
  chorismate = prephenate [RHEA:13897]
